Organism: Solilutibacter pythonis. Proteins placed by automatic annotation (unreviewed entries).

Sub-pathway: D-glyceraldehyde 3-phosphate and glycerone phosphate from D-glucose
Step 2 of 4: glucose-6-phosphate isomerase (EC 5.3.1.9). Genes: pgi (EBB59_07245, A0A3M2HVF0)
  alpha-D-glucose 6-phosphate = beta-D-fructose 6-phosphate [RHEA:11816]
Step 3 of 4: diphosphate--fructose-6-phosphate 1-phosphotransferase (EC 2.7.1.90). Genes: pfp (EBB59_12640, A0A3M2HIG3)
  beta-D-fructose 6-phosphate + diphosphate = beta-D-fructose 1,6-bisphosphate + phosphate + H(+) [RHEA:13613]
Step 4 of 4: fructose-bisphosphate aldolase (EC 4.1.2.13). Genes: EBB59_08680 (A0A3M2HMS1)
  beta-D-fructose 1,6-bisphosphate = D-glyceraldehyde 3-phosphate + dihydroxyacetone phosphate [RHEA:14729]

Sub-pathway: D-glyceraldehyde 3-phosphate from glycerone phosphate
Step 1 of 1: triose-phosphate isomerase (EC 5.3.1.1). Genes: tpiA (EBB59_00340, A0A3M2I3X6)
  D-glyceraldehyde 3-phosphate = dihydroxyacetone phosphate [RHEA:18585]

Sub-pathway: pyruvate from D-glyceraldehyde 3-phosphate
Step 2 of 5: phosphoglycerate kinase (EC 2.7.2.3). Genes: pgk (EBB59_08665, A0A3M2HTL0)
  (2R)-3-phosphoglycerate + ATP = (2R)-3-phospho-glyceroyl phosphate + ADP [RHEA:14801]
Step 3 of 5: phosphoglycerate mutase (2,3-diphosphoglycerate-dependent) (EC 5.4.2.11); phosphoglycerate mutase (2,3-diphosphoglycerate-independent) (EC 5.4.2.12). Genes: gpmI (EBB59_11100, A0A3M2HN68)
  (2R)-2-phosphoglycerate = (2R)-3-phosphoglycerate [RHEA:15901]
Step 4 of 5: phosphopyruvate hydratase (EC 4.2.1.11). Genes: eno (EBB59_11905, A0A3M2HHB6)
  (2R)-2-phosphoglycerate = phosphoenolpyruvate + H2O [RHEA:10164]
Step 5 of 5: pyruvate kinase (EC 2.7.1.40). Genes: pyk (EBB59_08675, A0A3M2HMY0)
  pyruvate + ATP = phosphoenolpyruvate + ADP + H(+) [RHEA:18157]

Pathway: glycolysis (carbohydrate degradation) in Solilutibacter pythonis.
